Pathway: Benzoate degradation - Stutzerimonas zhaodongensis
KEGG pathway pzd00362
Organism: Stutzerimonas zhaodongensis (Prokaryotes > Bacteria > other Gammaproteobacteria > Stutzerimonas)
Projected from a reference pathway through KEGG orthologs, so not all of it need apply to this organism.
Class: Metabolism > Xenobiotics biodegradation and metabolism

Reactions
2-Oxo-2,3-dihydrofuran-5-acetate => 3-Oxoadipate. 2-Oxo-2,3-dihydrofuran-5-acetate + H2O <=> 3-Oxoadipate (R02991, EC 3.1.1.24). Catalysed by 3-oxoadipate enol-lactonase: pcaD (KQ248_14800).
Cyclohexane-1-carboxylate => trans-4-Hydroxycyclohexanecarboxylate. Cyclohexane-1-carboxylate + 2 Reduced ferredoxin + Oxygen + 2 H+ <=> trans-4-Hydroxycyclohexanecarboxylate + 2 Oxidized ferredoxin + H2O (R13327, EC 1.14.15.40). Catalysed by ferredoxin, 2Fe-2S: fdx (KQ248_11305).
3-Oxoadipyl-CoA => Succinyl-CoA + Acetyl-CoA. Succinyl-CoA + Acetyl-CoA <=> CoA + 3-Oxoadipyl-CoA (R00829, EC 2.3.1.16, 2.3.1.174). Catalysed by acetyl-CoA acyltransferase: KQ248_17820, fadA (KQ248_18275); 3-oxoadipyl-CoA thiolase: pcaF (KQ248_14795).
2-Carboxy-2,5-dihydro-5-oxofuran-2-acetate <=> 2-Oxo-2,3-dihydrofuran-5-acetate. 2-Carboxy-2,5-dihydro-5-oxofuran-2-acetate <=> 2-Oxo-2,3-dihydrofuran-5-acetate + CO2 (R03470, EC 4.1.1.44). Catalysed by 4-carboxymuconolactone decarboxylase: KQ248_00475, KQ248_18135.
4-Hydroxybenzoyl-CoA => 4-Hydroxybenzoate. 4-Hydroxybenzoyl-CoA + H2O <=> 4-Hydroxybenzoate + CoA (R01301, EC 3.1.2.23). Catalysed by 4-hydroxybenzoyl-CoA thioesterase: ybgC (KQ248_18945).
3-Hydroxypimeloyl-CoA => 3-Oxopimeloyl-CoA. 3-Hydroxypimeloyl-CoA + NAD+ <=> 3-Oxopimeloyl-CoA + NADH + H+ (R05305, EC 1.1.1.35). Catalysed by 3-hydroxyacyl-CoA dehydrogenase / enoyl-CoA hydratase / 3-hydroxybutyryl-CoA epimerase / enoyl-CoA isomerase: fadB (KQ248_18280); 3-hydroxyacyl-CoA dehydrogenase: KQ248_05025.
3-Oxopimeloyl-CoA => Glutaryl-CoA. 3-Oxopimeloyl-CoA + CoA <=> Glutaryl-CoA + Acetyl-CoA (R05586, EC 2.3.1.16). Catalysed by acetyl-CoA acyltransferase: KQ248_17820, fadA.
Glutaryl-CoA => Crotonoyl-CoA. Glutaryl-CoA + Electron-transferring flavoprotein <=> Crotonoyl-CoA + Reduced electron-transferring flavoprotein + CO2 (R02488, EC 1.3.8.6). Catalysed by glutaryl-CoA dehydrogenase: KQ248_01965.
Crotonoyl-CoA => (S)-3-Hydroxybutanoyl-CoA. (S)-3-Hydroxybutanoyl-CoA <=> Crotonoyl-CoA + H2O (R03026, EC 4.2.1.17). Catalysed by enoyl-CoA hydratase: KQ248_22525; 3-hydroxyacyl-CoA dehydrogenase / enoyl-CoA hydratase / 3-hydroxybutyryl-CoA epimerase / enoyl-CoA isomerase: fadB.
(S)-3-Hydroxybutanoyl-CoA => Acetoacetyl-CoA. (S)-3-Hydroxybutanoyl-CoA + NADP+ <=> Acetoacetyl-CoA + NADPH + H+ (R01976, EC 1.1.1.157). Catalysed by 3-hydroxybutyryl-CoA dehydrogenase: KQ248_01810, KQ248_22520.
Acetoacetyl-CoA => Acetyl-CoA. 2 Acetyl-CoA <=> CoA + Acetoacetyl-CoA (R00238, EC 2.3.1.16, 2.3.1.9). Catalysed by acetyl-CoA C-acetyltransferase: KQ248_14475, KQ248_14755, KQ248_15005, KQ248_21435; acetyl-CoA acyltransferase: KQ248_17820, fadA.
Glutaconyl-1-CoA => Crotonoyl-CoA. Glutaconyl-1-CoA <=> Crotonoyl-CoA + CO2 (R03028, EC 1.3.8.6, 7.2.4.5). Catalysed by carboxybiotin decarboxylase: KQ248_12930.
